autosomal dominant intellectual developmental disorder 75
Mus musculus, Rat Genome Database disease ontology annotations

An autosomal dominant intellectual developmental disorder that has material basis in heterozygous mutation in the DHX9 gene on chromosome 1q25.

Identifier: DOID:0061048
Synonyms: DHX9-RELATED DISORDER; MRD75
Parent terms: is a autosomal dominant intellectual developmental disorder
Evidence codes: ISO sequence orthology

Genes annotated directly (1):
- Dhx9 (DExH-box helicase 9): ISO from OMIM; ISO from ClinVar PMID:25741868
